A KEGG organism pathway
Organism: Micromonospora sagamiensis (Prokaryotes > Bacteria > Actinomycetota > Micromonospora)
The steps and any description are KEGG's general ones. This genome's genes are matched to them by orthology.

Reaction sequence 1
1) Pyruvate + Thiamin diphosphate => 2-(alpha-Hydroxyethyl)thiamine diphosphate. Pyruvate + Thiamin diphosphate <=> 2-(alpha-Hydroxyethyl)thiamine diphosphate + CO2 (R00014, EC 1.2.4.1). Catalysed by pyruvate dehydrogenase E1 component: aceE (GCM10017556_09200), GCM10017556_38550.
2) 2-(alpha-Hydroxyethyl)thiamine diphosphate + Enzyme N6-(lipoyl)lysine <=> [Dihydrolipoyllysine-residue acetyltransferase] S-acetyldihydrolipoyllysine + Thiamin diphosphate (R03270, EC 1.2.4.1). Catalysed by pyruvate dehydrogenase E1 component: aceE, GCM10017556_38550.
3) [Dihydrolipoyllysine-residue acetyltransferase] S-acetyldihydrolipoyllysine => Acetyl-CoA + Enzyme N6-(dihydrolipoyl)lysine. Acetyl-CoA + Enzyme N6-(dihydrolipoyl)lysine <=> CoA + [Dihydrolipoyllysine-residue acetyltransferase] S-acetyldihydrolipoyllysine (R02569, EC 2.3.1.12). Catalysed by pyruvate dehydrogenase E2 component (dihydrolipoyllysine-residue acetyltransferase): GCM10017556_08240.
Alternative to steps 1-3: Pyruvate => Acetyl-CoA. Pyruvate + CoA + NAD+ <=> Acetyl-CoA + CO2 + NADH + H+ (R00209, EC 1.2.1.104). Catalysed by pyruvate dehydrogenase E1 component: aceE, GCM10017556_38550; dihydrolipoyl dehydrogenase: pdhD (GCM10017556_08230); pyruvate dehydrogenase E2 component (dihydrolipoyllysine-residue acetyltransferase): GCM10017556_08240.
4) Enzyme N6-(dihydrolipoyl)lysine <=> Enzyme N6-(lipoyl)lysine. Enzyme N6-(dihydrolipoyl)lysine + NAD+ <=> Enzyme N6-(lipoyl)lysine + NADH + H+ (R07618, EC 1.8.1.4). Catalysed by dihydrolipoyl dehydrogenase: pdhD.

Reaction sequence 2
1) Octanoyl-[acp] => [Lipoyl-carrier protein E2]-N6-octanoyl-L-lysine. Octanoyl-[acp] + Lipoyl-carrier protein E2 <=> [Lipoyl-carrier protein E2]-N6-octanoyl-L-lysine + Acyl-carrier protein (R12427, EC 2.3.1.181). Catalysed by lipoyl(octanoyl) transferase: lipB (GCM10017556_08320).
2) [Lipoyl-carrier protein E2]-N6-octanoyl-L-lysine => Enzyme N6-(dihydrolipoyl)lysine. [Lipoyl-carrier protein E2]-N6-octanoyl-L-lysine + [Fe-S] cluster scaffold protein carrying a [4Fe-4S]2+ cluster + 2 S-Adenosyl-L-methionine + 2 Reduced [2Fe-2S] ferredoxin + 8 H+ <=> Enzyme N6-(dihydrolipoyl)lysine + [Fe-S] cluster scaffold protein + 2 Hydrogen sulfide + 4 Fe2+ + 2 L-Methionine + 2 5'-Deoxyadenosine + 2 Oxidized [2Fe-2S] ferredoxin (R12423, EC 2.8.1.8). Catalysed by lipoyl synthase: lipA (GCM10017556_08340).
3) From the substrate of step 1: Octanoyl-[acp] => [Glycine cleavage system H]-N6-octanoyl-L-lysine. Octanoyl-[acp] + Glycine cleavage system H <=> [Glycine cleavage system H]-N6-octanoyl-L-lysine + Acyl-carrier protein (R12428, EC 2.3.1.181). Catalysed by lipoyl(octanoyl) transferase: lipB.
4) [Glycine cleavage system H]-N6-octanoyl-L-lysine => Dihydrolipoylprotein. [Glycine cleavage system H]-N6-octanoyl-L-lysine + [Fe-S] cluster scaffold protein carrying a [4Fe-4S]2+ cluster + 2 S-Adenosyl-L-methionine + 2 Reduced [2Fe-2S] ferredoxin + 8 H+ <=> Dihydrolipoylprotein + [Fe-S] cluster scaffold protein + 2 Hydrogen sulfide + 4 Fe2+ + 2 L-Methionine + 2 5'-Deoxyadenosine + 2 Oxidized [2Fe-2S] ferredoxin (R12424, EC 2.8.1.8). Catalysed by lipoyl synthase: lipA.

Reaction sequence 3
1) Glycine + Lipoylprotein <=> [Protein]-S8-aminomethyldihydrolipoyllysine + CO2 (R03425, EC 1.4.4.2). Catalysed by glycine cleavage system P protein (glycine dehydrogenase): gcvP (GCM10017556_55320).
2) [Protein]-S8-aminomethyldihydrolipoyllysine + Tetrahydrofolate <=> Dihydrolipoylprotein + 5,10-Methylenetetrahydrofolate + Ammonia (R04125, EC 2.1.2.10). Catalysed by glycine cleavage system T protein (aminomethyltransferase): gcvT (GCM10017556_08200).
3) Dihydrolipoylprotein <=> Lipoylprotein. Dihydrolipoylprotein + NAD+ <=> Lipoylprotein + NADH + H+ (R03815, EC 1.8.1.4). Catalysed by dihydrolipoyl dehydrogenase: pdhD.
4) From the substrate of step 2: Glycine + Tetrahydrofolate => Ammonia + 5,10-Methylenetetrahydrofolate. Glycine + Tetrahydrofolate + NAD+ <=> 5,10-Methylenetetrahydrofolate + Ammonia + CO2 + NADH + H+ (R01221, EC 1.4.1.27). Catalysed by glycine cleavage system P protein (glycine dehydrogenase): gcvP; dihydrolipoyl dehydrogenase: pdhD; glycine cleavage system T protein (aminomethyltransferase): gcvT; glycine cleavage system H protein: gcvH (GCM10017556_55410).

Further reactions
Links Enzyme N6-(dihydrolipoyl)lysine + 2-Methylpropanoyl-CoA and [Dihydrolipoyllysine-residue (2-methylpropanoyl)transferase] S-(2-methylpropanoyl)dihydrolipoyllysine. 2-Methylpropanoyl-CoA + Enzyme N6-(dihydrolipoyl)lysine <=> CoA + [Dihydrolipoyllysine-residue (2-methylpropanoyl)transferase] S-(2-methylpropanoyl)dihydrolipoyllysine (R02662, EC 2.3.1.168). Catalysed by 2-oxoisovalerate dehydrogenase E2 component (dihydrolipoyl transacylase): GCM10017556_27170, GCM10017556_54070.
Links Enzyme N6-(dihydrolipoyl)lysine + (S)-2-Methylbutanoyl-CoA and [Dihydrolipoyllysine-residue (2-methylpropanoyl)transferase] S-(2-methylbutanoyl)dihydrolipoyllysine. (S)-2-Methylbutanoyl-CoA + Enzyme N6-(dihydrolipoyl)lysine <=> CoA + [Dihydrolipoyllysine-residue (2-methylpropanoyl)transferase] S-(2-methylbutanoyl)dihydrolipoyllysine (R03174, EC 2.3.1.168). Catalysed by 2-oxoisovalerate dehydrogenase E2 component (dihydrolipoyl transacylase): GCM10017556_27170, GCM10017556_54070.
Links Enzyme N6-(dihydrolipoyl)lysine + 3-Methylbutanoyl-CoA and [Dihydrolipoyllysine-residue (2-methylpropanoyl)transferase] S-(3-methylbutanoyl)dihydrolipoyllysine. 3-Methylbutanoyl-CoA + Enzyme N6-(dihydrolipoyl)lysine <=> CoA + [Dihydrolipoyllysine-residue (2-methylpropanoyl)transferase] S-(3-methylbutanoyl)dihydrolipoyllysine (R04097, EC 2.3.1.168). Catalysed by 2-oxoisovalerate dehydrogenase E2 component (dihydrolipoyl transacylase): GCM10017556_27170, GCM10017556_54070.
2-Oxoglutarate + Thiamin diphosphate => 3-Carboxy-1-hydroxypropyl-ThPP. 2-Oxoglutarate + Thiamin diphosphate <=> 3-Carboxy-1-hydroxypropyl-ThPP + CO2 (R00621, EC 1.2.4.2). Catalysed by multifunctional 2-oxoglutarate metabolism enzyme: kgd (GCM10017556_14800).
3-Carboxy-1-hydroxypropyl-ThPP + Enzyme N6-(lipoyl)lysine <=> [Dihydrolipoyllysine-residue succinyltransferase] S-succinyldihydrolipoyllysine + Thiamin diphosphate (R03316, EC 1.2.4.2). Catalysed by multifunctional 2-oxoglutarate metabolism enzyme: kgd.
Links Thiamin diphosphate + 3-Methyl-2-oxobutanoic acid and 2-Methyl-1-hydroxypropyl-ThPP. 3-Methyl-2-oxobutanoic acid + Thiamin diphosphate <=> 2-Methyl-1-hydroxypropyl-ThPP + CO2 (R07599, EC 1.2.4.4). Catalysed by 2-oxoisovalerate dehydrogenase E1 component subunit alpha: pdhA (GCM10017556_27190), pdhA (GCM10017556_54050); 2-oxoisovalerate dehydrogenase E1 component subunit beta: GCM10017556_27180, GCM10017556_54060; 2-oxoisovalerate dehydrogenase E1 component: GCM10017556_09120, GCM10017556_10310.
Links 2-Methyl-1-hydroxypropyl-ThPP + Enzyme N6-(lipoyl)lysine and Thiamin diphosphate + [Dihydrolipoyllysine-residue (2-methylpropanoyl)transferase] S-(2-methylpropanoyl)dihydrolipoyllysine. 2-Methyl-1-hydroxypropyl-ThPP + Enzyme N6-(lipoyl)lysine <=> [Dihydrolipoyllysine-residue (2-methylpropanoyl)transferase] S-(2-methylpropanoyl)dihydrolipoyllysine + Thiamin diphosphate (R07600, EC 1.2.4.4). Catalysed by 2-oxoisovalerate dehydrogenase E1 component subunit alpha: pdhA; 2-oxoisovalerate dehydrogenase E1 component subunit beta: GCM10017556_27180, GCM10017556_54060; 2-oxoisovalerate dehydrogenase E1 component: GCM10017556_09120, GCM10017556_10310.
Links Thiamin diphosphate + 4-Methyl-2-oxopentanoate and 3-Methyl-1-hydroxybutyl-ThPP. 4-Methyl-2-oxopentanoate + Thiamin diphosphate <=> 3-Methyl-1-hydroxybutyl-ThPP + CO2 (R07601, EC 1.2.4.4). Catalysed by 2-oxoisovalerate dehydrogenase E1 component subunit alpha: pdhA; 2-oxoisovalerate dehydrogenase E1 component subunit beta: GCM10017556_27180, GCM10017556_54060; 2-oxoisovalerate dehydrogenase E1 component: GCM10017556_09120, GCM10017556_10310.
Links 3-Methyl-1-hydroxybutyl-ThPP + Enzyme N6-(lipoyl)lysine and Thiamin diphosphate + [Dihydrolipoyllysine-residue (2-methylpropanoyl)transferase] S-(3-methylbutanoyl)dihydrolipoyllysine. 3-Methyl-1-hydroxybutyl-ThPP + Enzyme N6-(lipoyl)lysine <=> [Dihydrolipoyllysine-residue (2-methylpropanoyl)transferase] S-(3-methylbutanoyl)dihydrolipoyllysine + Thiamin diphosphate (R07602, EC 1.2.4.4). Catalysed by 2-oxoisovalerate dehydrogenase E1 component subunit alpha: pdhA; 2-oxoisovalerate dehydrogenase E1 component subunit beta: GCM10017556_27180, GCM10017556_54060; 2-oxoisovalerate dehydrogenase E1 component: GCM10017556_09120, GCM10017556_10310.
Links Thiamin diphosphate + (S)-3-Methyl-2-oxopentanoic acid and 2-Methyl-1-hydroxybutyl-ThPP. (S)-3-Methyl-2-oxopentanoic acid + Thiamin diphosphate <=> 2-Methyl-1-hydroxybutyl-ThPP + CO2 (R07603, EC 1.2.4.4). Catalysed by 2-oxoisovalerate dehydrogenase E1 component subunit alpha: pdhA; 2-oxoisovalerate dehydrogenase E1 component subunit beta: GCM10017556_27180, GCM10017556_54060; 2-oxoisovalerate dehydrogenase E1 component: GCM10017556_09120, GCM10017556_10310.
Links 2-Methyl-1-hydroxybutyl-ThPP + Enzyme N6-(lipoyl)lysine and Thiamin diphosphate + [Dihydrolipoyllysine-residue (2-methylpropanoyl)transferase] S-(2-methylbutanoyl)dihydrolipoyllysine. 2-Methyl-1-hydroxybutyl-ThPP + Enzyme N6-(lipoyl)lysine <=> [Dihydrolipoyllysine-residue (2-methylpropanoyl)transferase] S-(2-methylbutanoyl)dihydrolipoyllysine + Thiamin diphosphate (R07604, EC 1.2.4.4). Catalysed by 2-oxoisovalerate dehydrogenase E1 component subunit alpha: pdhA; 2-oxoisovalerate dehydrogenase E1 component subunit beta: GCM10017556_27180, GCM10017556_54060; 2-oxoisovalerate dehydrogenase E1 component: GCM10017556_09120, GCM10017556_10310.
[Dihydrolipoyllysine-residue succinyltransferase] S-succinyldihydrolipoyllysine => Succinyl-CoA + Enzyme N6-(dihydrolipoyl)lysine. Succinyl-CoA + Enzyme N6-(dihydrolipoyl)lysine <=> CoA + [Dihydrolipoyllysine-residue succinyltransferase] S-succinyldihydrolipoyllysine (R02570, EC 2.3.1.61). Catalysed by multifunctional 2-oxoglutarate metabolism enzyme: kgd.

Name of this pathway: Lipoic acid metabolism - Micromonospora sagamiensis
KEGG pathway msag00785
Class: Metabolism > Metabolism of cofactors and vitamins

Modules complete in this genome
Glycine cleavage system (M00621)
Pyruvate oxidation, pyruvate => acetyl-CoA (M00307)
Lipoic acid biosynthesis, plants and bacteria, octanoyl-ACP => dihydrolipoyl-E2/H (M00881)
